A KEGG organism pathway
Organism: Nyctereutes procyonoides (raccoon dog) (Eukaryotes > Animals > Mammals > Carnivora)
Genes are placed on KEGG's reference pathway by orthology. The organism may not use every step.

## Interactions and regulation (reference wiring, genes placed by orthology)
- AKT1 group (AKT1, AKT2, AKT3, 129514778 [AKT], 129517633 [AKT]) activates PDE3B.
- PDE3B inhibits 3',5'-Cyclic AMP.
- 3',5'-Cyclic AMP activates PRKACB/PRKACA.
- PRKACB/PRKACA activates CREB1 group (CREB1, ATF2, ATF4, CREB3, CREB3L1, CREB3L4, CREB3L2, CREB3L3, CREB5, 129518269 [CREB1]), ITPR1/ITPR2/ITPR3, PFKFB1 and the complex of PHKB group (PHKB, PHKA2, PHKA1, PHKG1, PHKG2) + CALM1 group (CALM1, CALML6, CALM3, CALML4, CALM2, CALML5, 129513685 [CALM]) by phosphorylation.
- PRKACB/PRKACA inhibits SIK2, GYS1/GYS2 and PKM/129512623 [PK] by phosphorylation.
- PRKACB/PRKACA indirectly activates PPP4R3A group (PPP4R3A, PPP4R3B, PPP4C, 129517847 [SMEK]) and PRKAA2 group (PRKAA2, PRKAA1, PRKAB2, PRKAB1, PRKAG2, PRKAG1, PRKAG3).
- CREB1 group changes state to CREB1 group.
- PPP4R3A group inhibits CRTC2 by dephosphorylation.
- CRTC2 changes state to CRTC2.
- SIK2 inhibits CRTC2 by phosphorylation.
- PRKAA2 group inhibits ACACA/ACACB by phosphorylation.
- The complex of PHKB group + CALM1 group activates PYGL/PYGM/PYGB by phosphorylation.
- The complex of CREB1 group + CRTC2 + EP300/CREBBP induces expression of PPARGC1A, SIK1, G6PC1/G6PC2/G6PC3, PCK1/PCK2 and CPT1A/CPT1B/CPT1C.
- PPARGC1A changes state to PPARGC1A.
- SIK1 inhibits CRTC2 by phosphorylation.
- GCG activates GCGR.
- GCGR activates GNAS/129497848 [GNAS]/129512833 [GNAS] and GNAQ.
- GNAQ activates PLCB1 group (PLCB1, PLCB4, PLCB3, PLCB2).
- PLCB1 group activates D-myo-Inositol 1,4,5-trisphosphate.
- D-myo-Inositol 1,4,5-trisphosphate activates ITPR1/ITPR2/ITPR3.
- GNAS/129497848 [GNAS]/129512833 [GNAS] activates ADCY2.
- ADCY2 activates 3',5'-Cyclic AMP.
- Calcium cation activates CAMK2G group (CAMK2G, CAMK2A, CAMK2B, CAMK2D) and PPP3CB group (PPP3CB, PPP3CA, PPP3CC, PPP3R2, PPP3R1).
- PPP3CB group activates CRTC2 by dephosphorylation.
- CAMK2G group indirectly activates FOXO1 by phosphorylation.
- FOXO1 changes state to FOXO1.
- The complex of PPARGC1A + PPARA induces expression of G6PC1/G6PC2/G6PC3, PCK1/PCK2 and CPT1A/CPT1B/CPT1C.
- The complex of PPARGC1A + FOXO1 induces expression of G6PC1/G6PC2/G6PC3, PCK1/PCK2 and CPT1A/CPT1B/CPT1C.
- Malonyl-CoA inhibits CPT1A/CPT1B/CPT1C.
- PRMT1 activates FOXO1.
- beta-D-Fructose 2,6-bisphosphate activates PFKL group (PFKL, PFKM, PFKP, 129498336 [pfkA]).
- beta-D-Fructose 2,6-bisphosphate inhibits FBP2/FBP1.

## Genes
- G6PC1 (129493800): glucose-6-phosphatase catalytic subunit 1 [K01084; EC 3.1.3.9]
- CREB3 (129494799): cyclic AMP-responsive element-binding protein 3 isoform X1 [K09048]
- PPP3R2 (129495049): calcineurin subunit B type 2 [K06268]
- 129495708: L-lactate dehydrogenase [K00016; EC 1.1.1.27]
- 129495714: L-lactate dehydrogenase [K00016; EC 1.1.1.27]
- AKT1 (129495892): RAC-alpha serine/threonine-protein kinase [K04456; EC 2.7.11.1]
- CALM1 (129495972): calmodulin-1 [K02183]
- PYGL (129495996): glycogen phosphorylase, liver form isoform X1 [K00688; EC 2.4.1.1]
- PPP4R3A (129496034): serine/threonine-protein phosphatase 4 regulatory subunit 3A isoform X1 [K17491]
- PLCB1 (129496894): 1-phosphatidylinositol 4,5-bisphosphate phosphodiesterase beta-1 isoform X1 [K05858; EC 3.1.4.11]
- PRKAA2 (129497187): 5'-AMP-activated protein kinase catalytic subunit alpha-2 isoform X1 [K07198; EC 2.7.11.31]
- SIK2 (129497381): serine/threonine-protein kinase SIK2 [K16311; EC 2.7.11.1]
- 129497391: L-lactate dehydrogenase [K00016; EC 1.1.1.27]
- PLCB4 (129497646): 1-phosphatidylinositol 4,5-bisphosphate phosphodiesterase beta-4 isoform X1 [K05858; EC 3.1.4.11]
- CALML6 (129497741): calmodulin-like protein 6 [K02183]
- GNAS (129497792): guanine nucleotide-binding protein G(s) subunit alpha isoforms XLas isoform X1 [K04632]
- 129497848: guanine nucleotide-binding protein G(s) subunit alpha [K04632]
- G6PC2 (129498322): glucose-6-phosphatase 2 [K01084; EC 3.1.3.9]
- 129498336: LOW QUALITY PROTEIN: ATP-dependent 6-phosphofructokinase, muscle type-like [K00850; EC 2.7.1.11]
- PCK1 (129498386): phosphoenolpyruvate carboxykinase, cytosolic [GTP] [K01596; EC 4.1.1.32]
- GCG (129498394): pro-glucagon [K05259]
- ATF2 (129498595): cyclic AMP-dependent transcription factor ATF-2 isoform X1 [K04450]
- SLC2A2 (129498925): solute carrier family 2, facilitated glucose transporter member 2 isoform X1 [K07593]
- ADCY2 (129498939): adenylate cyclase type 2 [K08042; EC 4.6.1.1]
- PCK2 (129499544): phosphoenolpyruvate carboxykinase [GTP], mitochondrial [K01596; EC 4.1.1.32]
- FBP2 (129499641): fructose-1,6-bisphosphatase isozyme 2 [K03841; EC 3.1.3.11]
- GYS1 (129499835): glycogen [starch] synthase, muscle [K00693; EC 2.4.1.11]
- AKT2 (129499851): RAC-beta serine/threonine-protein kinase isoform X1 [K04456; EC 2.7.11.1]
- PRMT1 (129499931): protein arginine N-methyltransferase 1 isoform X1 [K11434; EC 2.1.1.319]
- CPT1A (129499947): carnitine O-palmitoyltransferase 1, liver isoform [K08765; EC 2.3.1.21]
- PYGM (129500170): LOW QUALITY PROTEIN: glycogen phosphorylase, muscle form [K00688; EC 2.4.1.1]
- 129500253: L-lactate dehydrogenase [K00016; EC 1.1.1.27]
- PLCB3 (129500550): 1-phosphatidylinositol 4,5-bisphosphate phosphodiesterase beta-3 [K05858; EC 3.1.4.11]
- FBP1 (129500632): fructose-1,6-bisphosphatase 1 isoform X1 [K03841; EC 3.1.3.11]
- GNAQ (129500644): guanine nucleotide-binding protein G(q) subunit alpha [K04634]
- CALM3 (129500769): calmodulin-3 [K02183]
- CPT1C (129500968): carnitine O-palmitoyltransferase 1, brain isoform [K19524; EC 2.3.1.21]
- PRKAB2 (129501380): 5'-AMP-activated protein kinase subunit beta-2 isoform X1 [K07199]
- PDHA2 (129501948): LOW QUALITY PROTEIN: pyruvate dehydrogenase E1 component subunit alpha, testis-specific form, mitochondrial [K00161; EC 1.2.4.1]
- SIK1 (129502136): serine/threonine-protein kinase SIK1 [K19008; EC 2.7.11.1]
- PFKL (129502146): ATP-dependent 6-phosphofructokinase, liver type [K00850; EC 2.7.1.11]
- CREB5 (129502771): cyclic AMP-responsive element-binding protein 5 isoform X1 [K09047]
- CREB3L1 (129503105): cyclic AMP-responsive element-binding protein 3-like protein 1 [K09048]
- 129503422: L-lactate dehydrogenase [K00016; EC 1.1.1.27]
- PLCB2 (129504276): 1-phosphatidylinositol 4,5-bisphosphate phosphodiesterase beta-2 isoform X1 [K05858; EC 3.1.4.11]
- G6PC3 (129504283): glucose-6-phosphatase 3 isoform X1 [K01084; EC 3.1.3.9]
- FOXO1 (129504466): forkhead box protein O1 [K07201]
- 129504967: L-lactate dehydrogenase [K00016; EC 1.1.1.27]
- PDE3B (129505013): cGMP-inhibited 3',5'-cyclic phosphodiesterase 3B [K13296; EC 3.1.4.17]
- 129505078: L-lactate dehydrogenase [K00016; EC 1.1.1.27]
- 129505360: L-lactate dehydrogenase [K00016; EC 1.1.1.27]
- ITPR2 (129505465): inositol 1,4,5-trisphosphate receptor type 2 [K04959]
- LDHB (129505617): L-lactate dehydrogenase B chain [K00016; EC 1.1.1.27]
- PFKM (129505662): ATP-dependent 6-phosphofructokinase, muscle type [K00850; EC 2.7.1.11]
- GYS2 (129505699): glycogen [starch] synthase, liver [K00693; EC 2.4.1.11]
- PKM (129506262): pyruvate kinase PKM isoform X1 [K00873; EC 2.7.1.40]
- CALML4 (129506414): calmodulin-like protein 4 isoform X1 [K02183]
- 129506650: L-lactate dehydrogenase [K00016; EC 1.1.1.27]
- PYGB (129506891): glycogen phosphorylase, brain form [K00688; EC 2.4.1.1]
- ACACB (129507647): acetyl-CoA carboxylase 2 isoform X1 [K01946; EC 6.4.1.2, 6.3.4.14, 2.1.3.15]
- 129507858: L-lactate dehydrogenase [K00016; EC 1.1.1.27]
- ACACA (129507974): acetyl-CoA carboxylase 1 isoform X1 [K11262; EC 6.4.1.2, 6.3.4.14, 2.1.3.15]
- PRKAB1 (129508196): 5'-AMP-activated protein kinase subunit beta-1 [K07199]
- CREB3L4 (129508719): cyclic AMP-responsive element-binding protein 3-like protein 4 isoform X1 [K09048]
- AKT3 (129508823): RAC-gamma serine/threonine-protein kinase [K04456; EC 2.7.11.1]
- CRTC2 (129509089): CREB-regulated transcription coactivator 2 isoform X1 [K16333]
- 129509271: L-lactate dehydrogenase [K00016; EC 1.1.1.27]
- SIRT1 (129509439): NAD-dependent protein deacetylase sirtuin-1 isoform X1 [K11411; EC 2.3.1.286]
- CAMK2G (129509461): calcium/calmodulin-dependent protein kinase type II subunit gamma isoform X1 [K04515; EC 2.7.11.17]
- PRKAA1 (129509489): 5'-AMP-activated protein kinase catalytic subunit alpha-1 isoform X1 [K07198; EC 2.7.11.31]
- CAMK2A (129509507): calcium/calmodulin-dependent protein kinase type II subunit alpha isoform X1 [K04515; EC 2.7.11.17]
- PPP3CB (129509604): serine/threonine-protein phosphatase 2B catalytic subunit beta isoform isoform X1 [K04348; EC 3.1.3.16]
- PPARGC1A (129510471): peroxisome proliferator-activated receptor gamma coactivator 1-alpha [K07202]
- GCGR (129511187): glucagon receptor [K04583]
- EP300 (129511409): histone acetyltransferase p300 isoform X1 [K04498; EC 2.3.1.48]
- PPP4R3B (129511410): serine/threonine-protein phosphatase 4 regulatory subunit 3B isoform X1 [K17491]
- PPP3R1 (129511439): calcineurin subunit B type 1 [K06268]
- ATF4 (129511576): cyclic AMP-dependent transcription factor ATF-4 [K04374]
- CALM2 (129511712): calmodulin-2 isoform X1 [K02183]
- CPT1B (129511812): carnitine O-palmitoyltransferase 1, muscle isoform isoform X1 [K19523; EC 2.3.1.21]
- PPARA (129511914): peroxisome proliferator-activated receptor alpha [K07294]
- ITPR3 (129512495): inositol 1,4,5-trisphosphate receptor type 3 isoform X1 [K04960]
- 129512623: pyruvate kinase PKM-like [K00873; EC 2.7.1.40]
- 129512833: guanine nucleotide-binding protein G(s) subunit alpha [K04632]
- PHKB (129513401): phosphorylase b kinase regulatory subunit beta isoform X1 [K07190]
- PFKP (129513628): ATP-dependent 6-phosphofructokinase, platelet type [K00850; EC 2.7.1.11]
- 129513685: calmodulin-like protein 3 [K02183]
- CALML5 (129513765): calmodulin-like protein 5 [K02183]
- 129514778: RAC serine/threonine-protein kinase [K04456; EC 2.7.11.1]
- GCK (129515614): hexokinase-4 isoform X1 [K12407; EC 2.7.1.2]
- PRKAG2 (129515690): 5'-AMP-activated protein kinase subunit gamma-2 isoform X1 [K07200]
- CREB3L2 (129515926): cyclic AMP-responsive element-binding protein 3-like protein 2 [K09048]
- PGAM2 (129515966): phosphoglycerate mutase 2 [K01834; EC 5.4.2.11]
- CAMK2B (129515997): calcium/calmodulin-dependent protein kinase type II subunit beta isoform X1 [K04515; EC 2.7.11.17]
- 129516171: L-lactate dehydrogenase [K00016; EC 1.1.1.27]
- 129516545: L-lactate dehydrogenase [K00016; EC 1.1.1.27]
- 129516565: L-lactate dehydrogenase [K00016; EC 1.1.1.27]
- 129516568: L-lactate dehydrogenase [K00016; EC 1.1.1.27]
- PRKAG1 (129517320): 5'-AMP-activated protein kinase subunit gamma-1 isoform X1 [K07200]
- 129517633: RAC serine/threonine-protein kinase [K04456; EC 2.7.11.1]
- PDHA1 (129517649): pyruvate dehydrogenase E1 component subunit alpha, somatic form, mitochondrial [K00161; EC 1.2.4.1]
- PHKA2 (129517677): phosphorylase b kinase regulatory subunit alpha, liver isoform isoform X1 [K07190]
- PHKA1 (129517708): phosphorylase b kinase regulatory subunit alpha, skeletal muscle isoform isoform X1 [K07190]
- PFKFB1 (129517818): 6-phosphofructo-2-kinase/fructose-2, 6-bisphosphatase 1 isoform X1 [K19028; EC 2.7.1.105, 3.1.3.46]
- 129517847: serine/threonine-protein phosphatase 4 regulatory subunit 3B-like [K17491]
- 129518269: cyclic AMP-responsive element-binding protein 1-like [K05870]
- PHKG1 (129519538): phosphorylase b kinase gamma catalytic chain, skeletal muscle/heart isoform [K00871; EC 2.7.11.19]
- PHKG2 (129519557): phosphorylase b kinase gamma catalytic chain, liver/testis isoform isoform X1 [K00871; EC 2.7.11.19]
- PRKACB (129519960): cAMP-dependent protein kinase catalytic subunit beta isoform X1 [K04345; EC 2.7.11.11]
- PPP4C (129520146): serine/threonine-protein phosphatase 4 catalytic subunit isoform X1 [K15423; EC 3.1.3.16]
- CREBBP (129520280): CREB-binding protein isoform X1 [K04498; EC 2.3.1.48]
- SLC2A1 (129520456): solute carrier family 2, facilitated glucose transporter member 1 [K07299]
- CAMK2D (129521159): calcium/calmodulin-dependent protein kinase type II subunit delta isoform X1 [K04515; EC 2.7.11.17]
- PPP3CA (129521210): protein phosphatase 3 catalytic subunit alpha isoform X1 [K04348; EC 3.1.3.16]
- ITPR1 (129521608): inositol 1,4,5-trisphosphate receptor type 1 isoform X1 [K04958]
- PRKACA (129521768): cAMP-dependent protein kinase catalytic subunit alpha isoform X1 [K04345; EC 2.7.11.11]
- CREB3L3 (129522278): cyclic AMP-responsive element-binding protein 3-like protein 3 [K09048]
- PDHB (129522554): pyruvate dehydrogenase E1 component subunit beta, mitochondrial [K00162; EC 1.2.4.1]
- CREB1 (129522997): cyclic AMP-responsive element-binding protein 1 isoform X1 [K05870]
- PRKAG3 (129523044): 5'-AMP-activated protein kinase subunit gamma-3 [K07200]
- PGAM1 (129523329): phosphoglycerate mutase 1 [K01834; EC 5.4.2.11]
- PPP3CC (129523448): serine/threonine-protein phosphatase 2B catalytic subunit gamma isoform isoform X1 [K04348; EC 3.1.3.16]

## Compounds on the reference map, across all species
Pyruvate; Acetyl-CoA; 2-Oxoglutarate; D-Glucose; Oxaloacetate; Acyl-CoA; Succinate; Phosphoenolpyruvate; Calcium cation; Malonyl-CoA; D-Fructose 6-phosphate; D-Glucose 1-phosphate; Fumarate; (S)-Malate; Citrate; Glycogen; (S)-Lactate; 3-Phospho-D-glycerate; Isocitrate; D-Fructose 1,6-bisphosphate; 3',5'-Cyclic AMP; 2-Phospho-D-glycerate; beta-D-Fructose 2,6-bisphosphate; alpha-D-Glucose 6-phosphate; beta-D-Glucose 6-phosphate; D-myo-Inositol 1,4,5-trisphosphate

The pathway described above: Glucagon signaling pathway - Nyctereutes procyonoides (raccoon dog)
KEGG pathway npo04922
Class: Organismal Systems > Endocrine system

Glucagon is conventionally regarded as a counterregulatory hormone for insulin and plays a critical anti-hypoglycemic role by maintaining glucose homeostasis in both animals and humans. To increase blood glucose, glucagon promotes hepatic glucose output by increasing glycogenolysis and gluconeogenesis and by decreasing glycogenesis and glycolysis in a concerted fashion via multiple mechanisms. Glucagon also stimulates hepatic mitochondrial beta-oxidation to supply energy for glucose production. Glucagon performs its main effect via activation of adenylate cyclase. The adenylate-cyclase-derived cAMP activates protein kinase A (PKA), which then phosphorylates downstream targets, such as cAMP response element binding protein (CREB) and the bifunctional enzyme 6-phosphofructo-2-kinase/ fructose-2,6-bisphosphatase (one of the isoforms being PFK/FBPase 1, encoded by PFKFB1).

## Related pathways
- Glycolysis / Gluconeogenesis; Citrate cycle (TCA cycle); Fatty acid biosynthesis; Oxidative phosphorylation; Calcium signaling pathway; cAMP signaling pathway; FoxO signaling pathway; Insulin signaling pathway
